A KEGG organism pathway
Organism: Aquisalimonas sp. 2447 (Prokaryotes > Bacteria > other Gammaproteobacteria > Aquisalimonas)
The steps and any description are KEGG's general ones. This genome's genes are matched to them by orthology.

Interactions and regulation (reference wiring, genes placed by orthology)
* Key: -> activation, -| inhibition, => induced expression, =| repressed expression, --- binding, -+- dissociation, ..> indirect effect, -/- lost interaction, ... state change.
* Orthophosphate is linked to phoR (relation type not given)
* phoR -> phoB; HC341_04725 [phoB1] (phosphorylation)
* Nitrate/Nitrite is linked to HC341_11545 [narX] (relation type not given)
* HC341_11545 [narX] -> narL (phosphorylation)
* narL => HC341_11505 [narG]; narJ; narI
* Magnesium cation is linked to HC341_03090 [phoQ] (relation type not given)
* HC341_03090 [phoQ] -> HC341_03095 [phoP] (phosphorylation)
* Polymyxin B is linked to HC341_03090 [phoQ] (relation type not given)
* csrA/HC341_02135 [csrA] => HC341_09770 [barA]
* HC341_09770 [barA] -> uvrY (phosphorylation)
* glnD -> glnB
* glnB -> glnL
* glnL -> glnG (phosphorylation)
* glnG => glnA/glnT
* Nitrogen is linked to glnL and HC341_00355 [ntrY] (relation type not given)
* HC341_00355 [ntrY] -> HC341_00360 [ntrX] (phosphorylation)
* HC341_00360 [ntrX] => HC341_07595 [nifA]
* HC341_06650 [atoC]/HC341_07550 [atoC] => HC341_17355 [ACAT] group (HC341_17355 [ACAT], HC341_02335 [ACAT], HC341_03060 [ACAT], HC341_05190 [ACAT], HC341_06605 [ACAT], HC341_14020 [ACAT], HC341_14850 [ACAT])
* HC341_15680 [pilS] -> the complex of HC341_15685 [pilR] + HC341_14565 [rpoN] (phosphorylation)
* the complex of HC341_15685 [pilR] + HC341_14565 [rpoN] => HC341_15690 [pilA]/HC341_15700 [pilA]
* HC341_02260 [glrK] -> the complex of HC341_02250 [glrR] + HC341_14565 [rpoN] (phosphorylation)
* the complex of HC341_02560 [pilJ] + HC341_02570 [chpA] + HC341_02555 [pilI] -> HC341_02545 [pilG]; HC341_02550 [pilH] (phosphorylation)
* the complex of HC341_10860 [cheA]/HC341_10980 [cheA] + HC341_16605 [aer] group (HC341_16605 [aer], HC341_03015 [mcp], HC341_09420 [mcp], HC341_10720 [mcp], HC341_10890 [mcp], HC341_10915 [mcp], HC341_13230 [mcp], HC341_15180 [mcp]) + HC341_10885 [cheW]/HC341_10960 [cheW]/HC341_10965 [cheW] -> cheY group (cheY, HC341_08255 [cheY], HC341_10865 [cheY], HC341_10920 [cheY]); cheB group (cheB, HC341_10975 [cheB], HC341_08290 [cheBR], HC341_10895 [cheBR]); HC341_13815 [cheV] (phosphorylation)
* cheB group -| HC341_16605 [aer] group (demethylation)
* HC341_10870 [cheR] group (HC341_10870 [cheR], HC341_13810 [cheR], HC341_08290 [cheBR], HC341_10895 [cheBR]) -> HC341_16605 [aer] group (methylation)
* HC341_02570 [chpA] -> HC341_02575 [chpB] (phosphorylation)
* HC341_02575 [chpB] -| HC341_02560 [pilJ] (demethylation)
* HC341_02565 [pilK] -> HC341_02560 [pilJ] (methylation)
* HC341_00205 [algZ] -> HC341_00210 [algR] (phosphorylation)
* HC341_13305 [fixJ] => HC341_07595 [nifA]
* HC341_10905 [hsbR] -| HC341_10910 [hsbA] (phosphorylation)
* HC341_10910 [hsbA] -| flgM
* flgM -| HC341_10995 [fliA]

Genes
* phoR (HC341_05090): phosphate regulon sensor histidine kinase PhoR [K07636; EC 2.7.13.3]
* phoB (HC341_05095): phosphate regulon transcriptional regulatory protein PhoB [K07657]
* HC341_04725: response regulator [K07658]
* pstS (HC341_05055): phosphate ABC transporter substrate-binding protein PstS family protein [K02040]
* HC341_03090: histidine kinase [K07637; EC 2.7.13.3]
* HC341_03095: response regulator transcription factor [K07660]
* HC341_09725: DegQ family serine endoprotease [K04771; EC 3.4.21.107]
* HC341_11135: hypothetical protein [K02406]
* HC341_10995: RNA polymerase sigma factor FliA [K02405]
* HC341_00115: chemotaxis protein MotA [K02556]
* motA (HC341_08885): flagellar motor stator protein MotA [K02556]
* HC341_16765: heme A synthase [K02259; EC 1.17.99.9]
* dnaA (HC341_00005): chromosomal replication initiator protein DnaA [K02313]
* HC341_00205: histidine kinase [K08082; EC 2.7.13.3]
* HC341_00210: response regulator transcription factor [K08083]
* HC341_11545: HAMP domain-containing protein [K07673; EC 2.7.13.3]
* narL (HC341_11550): two-component system response regulator NarL [K07684]
* HC341_11505: nitrate reductase subunit alpha [K00370; EC 1.7.5.1, 1.7.99.-]
* narI (HC341_11490): respiratory nitrate reductase subunit gamma [K00374; EC 1.7.5.1, 1.7.99.-]
* narJ (HC341_11495): nitrate reductase molybdenum cofactor assembly chaperone [K00373]
* HC341_09770: response regulator [K07678; EC 2.7.13.3]
* uvrY (HC341_09820): UvrY/SirA/GacA family response regulator transcription factor [K07689]
* HC341_02135: carbon storage regulator [K03563]
* csrA (HC341_08140): carbon storage regulator CsrA [K03563]
* HC341_08830: fatty acid desaturase [K10255; EC 1.14.19.23, 1.14.19.45]
* glnD (HC341_10515): [protein-PII] uridylyltransferase [K00990; EC 2.7.7.59]
* glnB (HC341_15645): nitrogen regulatory protein P-II [K04751]
* glnL (HC341_00065): nitrogen regulation protein NR(II) [K07708; EC 2.7.13.3]
* glnG (HC341_00070): nitrogen regulation protein NR(I) [K07712]
* glnA (HC341_00055): glutamate--ammonia ligase [K01915; EC 6.3.1.2]
* glnT (HC341_01885): type III glutamate--ammonia ligase [K01915; EC 6.3.1.2]
* HC341_00355: HAMP domain-containing protein [K13598; EC 2.7.13.3]
* HC341_00360: sigma-54-dependent Fis family transcriptional regulator [K13599]
* HC341_07595: sigma 54-interacting transcriptional regulator [K02584]
* HC341_13715: sigma-54-dependent Fis family transcriptional regulator [K07713]
* HC341_06650: sigma-54-dependent Fis family transcriptional regulator [K07714]
* HC341_07550: sigma-54-dependent Fis family transcriptional regulator [K07714]
* HC341_17355: acetyl-CoA C-acyltransferase family protein [K00626; EC 2.3.1.9]
* HC341_02335: acetyl-CoA C-acetyltransferase [K00626; EC 2.3.1.9]
* HC341_03060: acetyl-CoA C-acetyltransferase [K00626; EC 2.3.1.9]
* HC341_05190: acetyl-CoA C-acyltransferase [K00626; EC 2.3.1.9]
* HC341_06605: acetyl-CoA C-acetyltransferase [K00626; EC 2.3.1.9]
* HC341_14020: acetyl-CoA C-acyltransferase [K00626; EC 2.3.1.9]
* HC341_14850: acetyl-CoA C-acyltransferase [K00626; EC 2.3.1.9]
* HC341_15680: hypothetical protein [K02668; EC 2.7.13.3]
* HC341_15685: sigma-54-dependent Fis family transcriptional regulator [K02667]
* HC341_14565: RNA polymerase factor sigma-54 [K03092]
* HC341_15690: pilin [K02650]
* HC341_15700: pilin [K02650]
* HC341_02260: histidine kinase [K07711; EC 2.7.13.3]
* HC341_02250: sigma 54-interacting transcriptional regulator [K07715]
* HC341_10870: protein-glutamate O-methyltransferase CheR [K00575; EC 2.1.1.80]
* HC341_13810: protein-glutamate O-methyltransferase CheR [K00575; EC 2.1.1.80]
* HC341_08290: chemotaxis protein CheB [K13924; EC 2.1.1.80, 3.1.1.61]
* HC341_10895: PAS domain S-box protein [K13924; EC 2.1.1.80, 3.1.1.61]
* HC341_03015: methyl-accepting chemotaxis protein [K03406]
* HC341_09420: methyl-accepting chemotaxis protein [K03406]
* HC341_10720: methyl-accepting chemotaxis protein [K03406]
* HC341_10890: methyl-accepting chemotaxis protein [K03406]
* HC341_10915: hypothetical protein [K03406]
* HC341_13230: hypothetical protein [K03406]
* HC341_15180: methyl-accepting chemotaxis protein [K03406]
* HC341_16605: methyl-accepting chemotaxis protein [K03776]
* HC341_10885: hypothetical protein [K03408]
* HC341_10960: chemotaxis protein CheW [K03408]
* HC341_10965: hypothetical protein [K03408]
* HC341_10860: chemotaxis protein CheA [K03407; EC 2.7.13.3]
* HC341_10980: chemotaxis protein CheA [K03407; EC 2.7.13.3]
* HC341_08255: response regulator [K03413]
* HC341_10865: response regulator [K03413]
* HC341_10920: response regulator [K03413]
* cheY (HC341_10990): chemotaxis protein CheY [K03413]
* cheB (HC341_10880): chemotaxis-specific protein-glutamate methyltransferase CheB [K03412; EC 3.1.1.61, 3.5.1.44]
* HC341_10975: chemotaxis response regulator protein-glutamate methylesterase [K03412; EC 3.1.1.61, 3.5.1.44]
* HC341_13815: chemotaxis protein CheV [K03415]
* HC341_02565: protein-glutamate O-methyltransferase CheR [K02661]
* HC341_02560: twitching motility protein PilJ [K02660]
* HC341_02555: purine-binding chemotaxis protein CheW [K02659]
* HC341_02570: response regulator [K06596]
* HC341_02545: response regulator [K02657]
* HC341_02550: response regulator [K02658]
* HC341_02575: chemotaxis protein CheB [K06597]
* HC341_02580: chemotaxis protein CheW [K06598]
* dctP (HC341_12535): TRAP transporter substrate-binding protein DctP [K11688]
* HC341_12540: TRAP transporter small permease [K11689]
* HC341_04180: TRAP transporter large permease [K11690]
* HC341_12545: TRAP transporter large permease [K11690]
* HC341_13305: response regulator transcription factor [K14987]
* HC341_11100: sigma-54-dependent Fis family transcriptional regulator [K10941]
* HC341_11095: sigma-54-dependent Fis family transcriptional regulator [K10943]
* crp (HC341_16480): cAMP-activated global transcriptional regulator CRP [K10914]
* petA (HC341_06295): ubiquinol-cytochrome c reductase iron-sulfur subunit [K00411; EC 7.1.1.8]
* petA (HC341_14470): ubiquinol-cytochrome c reductase iron-sulfur subunit [K00411; EC 7.1.1.8]
* HC341_14465: cytochrome bc complex cytochrome b subunit [K00412]
* HC341_14460: cytochrome c1 [K00413]
* ccoN (HC341_06920): cytochrome-c oxidase, cbb3-type subunit I [K00404; EC 7.1.1.9]
* ccoO (HC341_06925): cytochrome-c oxidase, cbb3-type subunit II [K00405]
* HC341_06930: cbb3-type cytochrome c oxidase subunit 3 [K00407]
* ccoP (HC341_06935): cytochrome-c oxidase, cbb3-type subunit III [K00406]
* HC341_04080: cytochrome ubiquinol oxidase subunit I [K00425; EC 7.1.1.7]
* HC341_09275: cytochrome ubiquinol oxidase subunit I [K00425; EC 7.1.1.7]
* HC341_09300: cytochrome ubiquinol oxidase subunit I [K00425; EC 7.1.1.7]
* cydB (HC341_04085): cytochrome d ubiquinol oxidase subunit II [K00426; EC 7.1.1.7]
* cydB (HC341_09270): cytochrome d ubiquinol oxidase subunit II [K00426; EC 7.1.1.7]
* cydB (HC341_09295): cytochrome d ubiquinol oxidase subunit II [K00426; EC 7.1.1.7]
* HC341_03330: TolC family protein [K12340]
* HC341_11910: TolC family outer membrane protein [K12340]
* HC341_13960: TolC family outer membrane protein [K12340]
* HC341_15865: sugar ABC transporter substrate-binding protein [K01991]
* HC341_10015: low molecular weight phosphotyrosine protein phosphatase [K25307; EC 3.1.3.48]
* HC341_10905: fused response regulator/phosphatase [K20977]
* HC341_10910: STAS domain-containing protein [K20978]
* flgM (HC341_13825): flagellar biosynthesis anti-sigma factor FlgM [K02398]

Name of this pathway: Two-component system - Aquisalimonas sp. 2447
KEGG pathway nax02020
Class: Environmental Information Processing > Signal transduction
